Organism: Minwuia thermotolerans. Proteins placed by automatic annotation (unreviewed entries).

Member: gamma-glutamyltransferase (EC 2.3.2.2); glutathione gamma-glutamate hydrolase (EC 3.4.19.13). Genes: ggt (CVT23_02810, A0A2M9G644)
  an N-terminal (5-L-glutamyl)-[peptide] + an alpha-amino acid = 5-L-glutamyl amino acid + an N-terminal L-alpha-aminoacyl-[peptide] [RHEA:23904]
  an S-substituted glutathione + H2O = an S-substituted L-cysteinylglycine + L-glutamate [RHEA:59468]
  glutathione + H2O = L-cysteinylglycine + L-glutamate [RHEA:28807]
Member: glutathione gamma-glutamate hydrolase (EC 3.4.19.13); gamma-glutamyltransferase (EC 2.3.2.2). Genes: ggt (CVT23_15125, A0A2M9FZD4), ggt (CVT23_04030, A0A2M9G5N8)
  glutathione + H2O = L-cysteinylglycine + L-glutamate [RHEA:28807]
  an S-substituted glutathione + H2O = an S-substituted L-cysteinylglycine + L-glutamate [RHEA:59468]
  an N-terminal (5-L-glutamyl)-[peptide] + an alpha-amino acid = 5-L-glutamyl amino acid + an N-terminal L-alpha-aminoacyl-[peptide] [RHEA:23904]

Pathway: glutathione metabolism (sulfur metabolism) in Minwuia thermotolerans.
